# Carotenoid biosynthesis - Teredinibacter turnerae
KEGG pathway ttu00906
Organism: Teredinibacter turnerae (Prokaryotes > Bacteria > other Gammaproteobacteria > Teredinibacter)
Projected from a reference pathway through KEGG orthologs, so not all of it need apply to this organism.
Class: Metabolism > Metabolism of terpenoids and polyketides

Reactions:
trans,trans-Farnesyl diphosphate => Presqualene diphosphate. 2 trans,trans-Farnesyl diphosphate <=> Diphosphate + Presqualene diphosphate (R00702, EC 2.5.1.96). Catalysed by 4,4'-diapophytoene synthase: TERTU_3241.
Presqualene diphosphate => 4,4'-Diapophytoene. Presqualene diphosphate <=> 4,4'-Diapophytoene + Diphosphate (R09793, EC 2.5.1.96). Catalysed by 4,4'-diapophytoene synthase: TERTU_3241.
